Dopamine biosynthesis in Piliocolobus tephrosceles

Class: Catecholamine biosynthesis. Proteins placed by automatic annotation (unreviewed entries).

Sub-pathway: dopamine from L-tyrosine
Step 1 of 2: tyrosine 3-monooxygenase (EC 1.14.16.2). Genes: TH (A0A8C9H681)
  (6R)-L-erythro-5,6,7,8-tetrahydrobiopterin + L-tyrosine + O2 = (4aS,6R)-4a-hydroxy-L-erythro-5,6,7,8-tetrahydrobiopterin + L-dopa [RHEA:18201]
